Sphingolipid metabolism in Blautia intestinalis
Subsystem of 2763028.3 (emmamglass/ProbioticsAndWomensHealth), a genome-scale metabolic model of Blautia intestinalis. It holds 3 reactions and 7 genes.
The model file names no subsystems; reactions are grouped by the subsystem or pathway that their identifiers have in BiGG, VMH, KEGG or MetaCyc, so a group may be only a fragment of its pathway.
The model names genes by KEGG entries, such as bhan:CGC63_02500. These are probably homologs, not this organism's own genes.

- Digalactosylceramide + H2O ⇌ beta D-Galactose + Cerebroside in the cytosol. Digalactosylceramide galactohydrolase (EC 3.2.1.22), encoded by bhan:CGC63_02500 or rob:CK5_15310.
- Sulfatide + H2O ⇌ Sulfate + H+ + Cerebroside in the cytosol. Sulfatide sulfohydrolase (EC 3.1.6.1, 3.1.6.8), encoded by vir:X953_15095.
- LacCer + H2O ⇌ Glucocerebroside + alpha-D-Galactose in the cytosol. R06099 (EC 3.2.1.23), encoded by pgm:PGRAT_12305 or rob:CK5_11300 or rob:CK5_36690 or vbh:CMV30_05015.